One subsystem of AGORA2 Salmonella enterica subsp enterica serovar Typhimurium str TN061786, a genome-scale metabolic model of Salmonella enterica subsp enterica serovar Typhimurium str TN061786, version 2.01: 45 reactions and 74 genes.

1. 1-Pyrroline-4-hydroxy-2-carboxylate aminohydrolase (decyclizing), EC 3.5.4.22
   1-Pyrroline-4-hydroxy-2-carboxylate + H2O + H+ ⇌ 2,5-Dioxopentanoate + Ammonium  (cytosol)
   Genes: AX02_RS05990

2. 5-deoxyadenosine nuclosidase
   5-Deoxyadenosine + H2O → 5-deoxyribose + Adenine  (cytosol)

3. acetylglutamate kinase, EC 2.7.2.8
   N-acetyl-L-glutamate(2-) + ATP → N-acetyl-L-gamma-glutamyl phosphate(3-) + ADP  (cytosol)
   Genes: (AX02_RS01260 or WP_001068659.1) or (AX02_RS01260 or WP_001068659.1)

4. acetylornithine transaminase, EC 2.6.1.11
   N(2)-acetyl-L-ornithine + 2-Oxoglutarate ⇌ 2-acetamido-5-oxopentanoate + L-glutamate  (cytosol)
   Genes: AX02_RS22575

5. glutamate 5-kinase, EC 2.7.2.11
   ATP + L-glutamate → ADP + L-Glutamate 5-phosphate  (cytosol)
   Genes: (AX02_RS05495 or WP_001285275.1) or (WP_000120647.1 or AX02_RS21365 or WP_001001853.1)

6. Glutamate-5-semialdehyde dehydrogenase, reversible, EC 1.2.1.41
   L-Glutamate 5-phosphate + H+ + NADPH ⇌ L-Glutamate 5-semialdehyde + NADP+ + phosphate  (cytosol)
   Genes: AX02_RS05500

7. Adenosylmethionine Decarboxylase, EC 4.1.1.50
   S-Adenosyl-L-methionine + H+ → S-Adenosylmethioninamine + CO2  (cytosol)
   Genes: AX02_RS04640

8. allophanate hydrolase, EC 3.5.1.54
   Allophanate + H2O + 3 H+ → 2 CO2 + 2 Ammonium  (cytosol)
   Genes: AX02_RS07550 and AX02_RS07555

9. amidase, EC 3.5.1.4
   4-Guanidinobutanamide + H2O → 4-Guanidinobutanoate + Ammonium  (cytosol)
   Genes: AX02_RS05430 or AX02_RS07130

10. 4-Guanidinobutanoate amidinohydrolase
   4-Guanidinobutanoate + H2O ⇌ 4-Aminobutanoate + Urea  (cytosol)
   Genes: AX02_RS21870 or WP_001180690.1

11. L-Arginine:glycine amidinotransferase
   4-Aminobutanoate + L-arginine ⇌ 4-Guanidinobutanoate + Ornithine  (cytosol)
   Genes: WP_000130175.1 or AX02_RS01200 or AX02_RS03805 or AX02_RS17195

12. amidase, EC 3.5.1.4
   H2O + 2-Phenylacetamide → Ammonium + phenylacetate  (cytosol)
   Genes: AX02_RS05430 or AX02_RS07130

13. amidase, EC 3.5.1.4
   Acetamide + H2O → Acetate + Ammonium  (cytosol)
   Genes: AX02_RS05430 or AX02_RS07130

14. amidase, EC 3.5.1.4
   Acrylamide + H2O → acrylate + Ammonium  (cytosol)
   Genes: AX02_RS07130 or AX02_RS05430

15. Arginine deiminase, EC 3.5.3.6
   L-arginine + H2O → L-citrulline + Ammonium  (cytosol)
   Genes: (WP_000410846.1 or AX02_RS03050) or (WP_000410846.1 or AX02_RS03050)

16. arginine decarboxylase, EC 4.1.1.19
   L-arginine + H+ → agmatinium(2+) + CO2  (cytosol)
   Genes: AX02_RS02175 or AX02_RS20530 or (WP_001278579.1 or WP_000978690.1)

17. agmatinase, EC 3.5.3.11
   agmatinium(2+) + H2O → Putrescine + Urea  (cytosol)
   Genes: AX02_RS20485 or WP_000105550.1

18. Spermidine:putrescine 4-aminobutyltransferase
   Putrescine + Spermidine ⇌ trimethylenediaminium + Homospermidine  (cytosol)
   Genes: WP_000197217.1 or AX02_RS01150 or AX02_RS23390

19. Putrescine:putrescine 4-aminobutyltransferase (ammonia-forming)
   2 Putrescine ⇌ Homospermidine + Ammonium  (cytosol)
   Genes: AX02_RS01150 or WP_000197217.1 or AX02_RS23390

20. Putrescine Transaminase, EC 2.6.1.29
   2-Oxoglutarate + Putrescine → 4-Aminobutanal + L-glutamate  (cytosol)
   Genes: AX02_RS21240 or WP_001520281.1

21. Arginine racemase
   L-arginine ⇌ D-arginine  (cytosol)
   Genes: AX02_RS16725 or AX02_RS00540

22. Arginine succinyltransferase, EC 2.3.1.109
   L-arginine + Succinyl-CoA → CoA + H+ + N2-Succinyl-L-arginine  (cytosol)
   Genes: WP_001263889.1 or AX02_RS10585

23. Succinylarginine dihydrolase, EC 2.6.1.69
   2 H2O + 2 H+ + N2-Succinyl-L-arginine → CO2 + 2 Ammonium + N2-Succinyl-L-ornithine  (cytosol)
   Genes: (WP_000123952.1 or AX02_RS10595) or (WP_000410846.1 or AX02_RS03050)

24. Succinylornithine transaminase, EC 2.6.1.81
   2-Oxoglutarate + N2-Succinyl-L-ornithine → L-glutamate + N2-Succinyl-L-glutamate 5-semialdehyde  (cytosol)
   Genes: AX02_RS10580

25. Succinylglutamic semialdehyde dehydrogenase, EC 1.2.1.71
   H2O + NAD+ + N2-Succinyl-L-glutamate 5-semialdehyde → 2 H+ + NADH + N2-Succinyl-L-glutamate  (cytosol)
   Genes: AX02_RS10590

26. Succinylglutamate desuccinylase, EC 3.5.1.96
   H2O + N2-Succinyl-L-glutamate → L-glutamate + Succinate  (cytosol)
   Genes: (WP_000368454.1 or AX02_RS10600) or (WP_000368454.1 or AX02_RS10600)

27. Carbamate kinase, EC 2.7.2.2
   ATP + CO2 + Ammonium ⇌ ADP + Carbamoyl phosphate + 2 H+  (cytosol)
   Genes: AX02_RS03045 or WP_000428751.1 or AX02_RS06600 or WP_000855337.1

28. N-acetylornithine carbamoyltransferase, EC 2.1.3.9
   N(2)-acetyl-L-ornithine + Carbamoyl phosphate → N-Acetyl-L-citrulline + phosphate  (cytosol)
   Genes: WP_000593016.1 or AX02_RS17200 or WP_000098655.1 or WP_000087323.1 or WP_001103265.1 or AX02_RS20475

29. Creatinine iminohydrolase
   creatinine + H2O + H+ ⇌ N-Methylhydantoin + Ammonium  (cytosol)
   Genes: WP_001176284.1 or AX02_RS12765

30. Diamine oxidase
   1,5-Diaminopentane + H2O + O2 → 5-Aminopentanal + Hydrogen peroxide + Ammonium  (cytosol)
   Genes: WP_001094307.1

31. L-Erythro-4-Hydroxyglutamate:2-Oxoglutarate Aminotransferase, EC 2.6.1.1
   2-Oxoglutarate + erythro-4-hydroxy-L-glutamate(1-) → 4-hydroxy-2-oxoglutarate(2-) + L-glutamate  (cytosol)
   Genes: AX02_RS08885

32. 2-dehydro-3-deoxy-phosphogluconate aldolase, EC 4.1.2.14
   4-hydroxy-2-oxoglutarate(2-) ⇌ glyoxylate + Pyruvate  (cytosol)
   Genes: ((AX02_RS24160 or AX02_RS02950 or AX02_RS13745) and AX02_RS13745) or (AX02_RS13745 or AX02_RS02950 or AX02_RS24160)

33. gamma-glutamyl-gamma aminobutyric acid dehydrogenase, EC 1.2.1.-
   gamma-glutamyl-gamma-butyraldehyde + H2O + NADP+ ⇌ gamma-glutamyl-gamma aminobutyric acid + 2 H+ + NADPH  (cytosol)
   Genes: AX02_RS22940 or WP_000799940.1 or WP_001289141.1

34. Gamma-glutamyl-gamma aminobutyric acid dehydrogenase, NAD, EC 1.2.1.-
   gamma-glutamyl-gamma-butyraldehyde + H2O + NAD+ ⇌ gamma-glutamyl-gamma aminobutyric acid + 2 H+ + NADH  (cytosol)
   Genes: WP_001289141.1 or WP_000799940.1 or AX02_RS22940

35. S-Adenosyl-L-methionine:[myelin-basic-protein]-arginine N-omega methyltransferase
   S-Adenosyl-L-methionine + [Myeline basic protein] L-arginine ⇌ S-Adenosyl-L-homocysteine + H+ + [Myeline basic protein] N(omega)-methyl-L-arginine  (cytosol)
   Genes: WP_000095958.1

36. N-Methylputrescine Hydrolase
   H2O + N-methylputrescinium(2+) + O2 → 4-Methylaminobutanal + Hydrogen peroxide + Ammonium  (cytosol)
   Genes: WP_001094307.1

37. methylthioadenosine nucleosidase, EC 3.2.2.16
   5-Methylthioadenosine + H2O → 5-Methylthio-D-ribose + Adenine  (cytosol)
   Genes: AX02_RS04860 and AX02_RS04860

38. L-ProlineNADP+ 5-oxidoreductase, EC 1.5.1.2
   NADP+ + L-proline ⇌ 1-Pyrroline-5-carboxylate + 2 H+ + NADPH  (cytosol)
   Genes: WP_000412195.1 or AX02_RS05830

39. L-ProlineNAD+ 5-Oxidoreductase, EC 1.5.1.2, 1.5.99.8
   NAD+ + L-proline → 1-Pyrroline-5-carboxylate + 2 H+ + NADH  (cytosol)
   Genes: AX02_RS05830 or WP_000412195.1

40. Proline Dehydrogenase, EC 1.5.-.-, 1.5.99.8
   FAD + L-proline → 1-Pyrroline-5-carboxylate + FADH2 + H+  (cytosol)
   Genes: AX02_RS09585

41. Proline dehydrogenase (trans-4-Hydroxy-L-proline), EC 1.5.99.8
   trans-4-hydroxy-L-proline + FAD ⇌ L-1-Pyrroline-3-hydroxy-5-carboxylate + FADH2 + H+  (cytosol)
   Genes: AX02_RS09585

42. Glutathionylspermidine amidase, EC 3.5.1.78
   Glutathionylspermidine + H2O → Reduced glutathione + Spermidine  (cytosol)
   Genes: AX02_RS20810

43. Glutathionylspermidine synthetase, EC 6.3.1.8
   ATP + Reduced glutathione + Spermidine → ADP + Glutathionylspermidine + H+ + phosphate  (cytosol)
   Genes: WP_000442833.1 or WP_000943932.1 or AX02_RS20810

44. Spermidine acetyltransferase, EC 2.3.1.57
   Acetyl-CoA + Spermidine → N(1)-acetylspermidinium(2+) + CoA + H+  (cytosol)
   Genes: WP_000199997.1 or AX02_RS11625

45. Spermidine acetyltransferase (N8), EC 2.3.1.57, 2.6.1.29
   Acetyl-CoA + Spermidine → CoA + H+ + N(8)-acetylspermidinium(2+)  (cytosol)
   Genes: AX02_RS11625 or WP_000199997.1

Subsystem: Arginine and proline metabolism